Organism: Triticum dicoccoides
Source: MapMan bin assignment (PLAZA 5.0)

Genes assigned to this bin (4):
- LOC119276870 (pentatricopeptide repeat-containing protein At4g32450, mitochondrial-like)
- TRIDC1AG063620
- TRIDC1BG072850
- TRIDC3AG041330

MapMan bin: RNA processing > organelle machinery > RNA modification > C-to-U RNA editing > PPR-type RNA editing factor activities > RNA editing factor (DYW2)
Identifier: 16.11.3.3.4.18
Parent bin: RNA processing > organelle machinery > RNA modification > C-to-U RNA editing > PPR-type RNA editing factor activities
